1-deoxy-D-xylulose 5-phosphate biosynthesis in Empedobacter tilapiae

Class: Metabolic intermediate biosynthesis. Proteins placed by automatic annotation (unreviewed entries).

Sub-pathway: 1-deoxy-D-xylulose 5-phosphate from D-glyceraldehyde 3-phosphate and pyruvate
Step 1 of 1: 1-deoxy-D-xylulose-5-phosphate synthase (EC 2.2.1.7). Genes: dxs (E4J94_04885, A0A4Z1BWJ1)
  D-glyceraldehyde 3-phosphate + pyruvate + H(+) = 1-deoxy-D-xylulose 5-phosphate + CO2 [RHEA:12605]
